Mugineic acid biosynthesis

Organism: Triticum urartu
Source: Plant Reactome R-TUR-9025754

Inferred computationally, by protein orthology, from the curated rice pathway; names of forms and residue numbers follow that pathway's proteins.

Parent pathway: Response to iron deficiency

Steps (the source gives no order; links and order are inferred where one step's product is used by another):

(1) Synthesis of SAM
L-Met + H2O + ATP → PPi + AdoMet + Pi
Takes place in: cytosol
Catalyst: Homologues of SAM Synthase, methionine adenosyltransferase activity (EC 2.5.1.6)
Where:
  L-Met = L-methionine zwitterion
  AdoMet = S-adenosyl-L-methionine zwitterion
  Homologues of SAM Synthase = any of LOC125517549
Leads to: step 2

(2) Synthesis of nicotianamine
AdoMet → 5'-methylthioadenosine + nicotianamine
Takes place in: cytosol
Catalyst: NAS, nicotianamine synthase activity (EC 2.5.1.43)
Where:
  5'-methylthioadenosine = 5'-S-methyl-5'-thioadenosine
  nicotianamine = (S,S,S)-nicotianamine
  NAS = any of LOC125536694, Homologues of NAS2
  Homologues of NAS2 = any of LOC125514663, LOC125540768

(3) Synthesis of DMA
3''-deamino-3''-oxonicotianamine + NADPH → 2'-deoxymugineic acid + NADP+
Takes place in: cytosol
Catalyst: LOC125552360, 3''-deamino-3''-oxonicotianamine reductase activity (EC 1.1.1.285)
Leads on, in another pathway, to: DMA efflux mediated by TOM2 (in Iron uptake and transport in root vascular system); DMA efflux mediated by TOM1 (in Iron uptake and transport in root vascular system)

Members (5): LOC125514663, LOC125517549, LOC125536694, LOC125540768, LOC125552360